IL-17 signaling pathway - Cervus canadensis (wapiti)
KEGG pathway ccad04657
Organism: Cervus canadensis (wapiti) (Eukaryotes > Animals > Mammals > Artiodactyla)
Genes are placed on KEGG's reference pathway by orthology. The organism may not use every step.
Class: Organismal Systems > Immune system

Interactions and regulation (reference wiring, genes placed by orthology)
  IL25 activates the complex of IL17RA + IL17RB.
  The complex of IL17RA + IL17RB activates TRADD and the complex of TRAF6 + TRAF3IP2.
  TRADD activates FADD.
  FADD activates CASP3/CASP8.
  The complex of TRAF6 + TRAF3IP2 indirectly activates NFKB1/RELA and FOS group (FOS, FOSB, JUN, JUND, FOSL1).
  FOS group induces expression of IL4, IL5, IL13, CCL17 and 122449019 [CCL11].
  NFKB1/RELA induces expression of IL4, IL5, IL13, CCL17 and 122449019 [CCL11].
  TRAF3IP2 activates IL17A and IL17RA.
  IL17A activates the complex of IL17RA + IL17RC.
  The complex of IL17RA + IL17RC indirectly activates MAPK3/MAPK1/122447261 [ERK] and GSK3B.
  The complex of IL17RA + IL17RC binds TRAF3IP2.
  TRAF3IP2 activates the complex of TRAF5 + TRAF2.
  TRAF3IP2 activates TRAF6 by ubiquitination.
  TRAF6 activates the complex of MAP3K7 + TAB3 + TAB2 and CEBPB.
  TRAF6 indirectly activates MAPK12 group (MAPK12, MAPK11, MAPK14, MAPK13, MAPK10, MAPK9, MAPK8, MAPK3, MAPK1, MAPK4, MAPK6, MAPK7, MAPK15, 122447261 [ERK]).
  The complex of MAP3K7 + TAB3 + TAB2 activates the complex of IKBKB + CHUK + IKBKG by phosphorylation.
  The complex of IKBKB + CHUK + IKBKG phosphorylates NFKBIA.
  MAPK12 group activates FOS group.
  FOS group induces expression of 122428192 [CXCL1_2_3]/122428375 [CXCL1_2_3]/122428376 [CXCL1_2_3], 122428458 [CXCL5_6], CXCL8/122428482 [IL8], CXCL10, 122449214 [CCL2], CCL20, IL6, TNF, PTGS2, CSF2, 122432323 [DEFB4], MUC5B/MUC5AC, S100A7, S100A8, S100A9, LCN2, 122449754 [MMP1]/122450309 [MMP1], 122450308 [MMP3], MMP9 and MMP13.
  CEBPB induces expression of 122428192 [CXCL1_2_3]/122428375 [CXCL1_2_3]/122428376 [CXCL1_2_3], 122428458 [CXCL5_6], CXCL8/122428482 [IL8], CXCL10, 122449214 [CCL2], CCL20, IL6, TNF, PTGS2, CSF2, 122432323 [DEFB4], MUC5B/MUC5AC, S100A7, S100A8, S100A9, LCN2, 122449754 [MMP1]/122450309 [MMP1], 122450308 [MMP3], MMP9 and MMP13.
  The complex of TRAF5 + TRAF2 activates ELAVL1.
  The complex of TRAF5 + TRAF2 inhibits SRSF1.
  GSK3B inhibits CEBPB by phosphorylation.
  MAPK3/MAPK1/122447261 [ERK] inhibits CEBPB by phosphorylation.
  TRAF3 inhibits the complex of IL17RA + IL17RC.
  The complex of TNFAIP3 + ANAPC5 inhibits TRAF6.
  The complex of TNFAIP3 + ANAPC5 binds the complex of IL17RA + IL17RC.
  TBK1 inhibits TRAF3IP2 by phosphorylation.
  NFKB1/RELA induces expression of 122428192 [CXCL1_2_3]/122428375 [CXCL1_2_3]/122428376 [CXCL1_2_3], 122428458 [CXCL5_6], CXCL8/122428482 [IL8], CXCL10, 122449214 [CCL2], CCL20, IL6, TNF, PTGS2, CSF2, 122432323 [DEFB4], MUC5B/MUC5AC, S100A7, S100A8, S100A9, LCN2, 122449754 [MMP1]/122450309 [MMP1], 122450308 [MMP3], MMP9 and MMP13.
  NFKB1/RELA dissociates from NFKBIA.
  IL17F activates the complex of IL17RA + IL17RC.
  TRAF4 inhibits TRAF3IP2.
  IKBKE activates TRAF3IP2 by phosphorylation.
  USP25 inhibits TRAF6 and the complex of TRAF5 + TRAF2.
  IL17C activates the complex of IL17RA + IL17RE.
  The complex of IL17RA + IL17RE activates the complex of TRAF6 + TRAF3IP2.
  The complex of TRAF6 + TRAF3IP2 indirectly activates NFKB1/RELA and FOS group.
  FOS group induces expression of IL1B and IFNG.
  NFKB1/RELA induces expression of IL1B and IFNG.
  IL17B activates IL17RB.
  IL17RB activates the complex of TRAF6 + TRAF3IP2.
  The complex of TRAF6 + TRAF3IP2 indirectly activates NFKB1/RELA and FOS group.

Genes
  122449754: interstitial collagenase-like [K01388; EC 3.4.24.7]
  122450309: LOW QUALITY PROTEIN: interstitial collagenase-like [K01388; EC 3.4.24.7]
  122450308: stromelysin-1-like [K01394; EC 3.4.24.17]
  MMP9 (122448603): matrix metalloproteinase-9 [K01403; EC 3.4.24.35]
  CASP3 (122432443): caspase-3 isoform X1 [K02187; EC 3.4.22.56]
  FADD (122431085): FAS-associated death domain protein [K02373]
  NFKB1 (122422050): nuclear factor NF-kappa-B p105 subunit isoform X1 [K02580]
  GSK3B (122445589): glycogen synthase kinase-3 beta isoform X1 [K03083; EC 2.7.11.26]
  TNF (122430072): tumor necrosis factor [K03156]
  TRADD (122421734): tumor necrosis factor receptor type 1-associated DEATH domain protein isoform X1 [K03171]
  TRAF2 (122442423): TNF receptor-associated factor 2 [K03173; EC 2.3.2.27]
  TRAF3 (122454978): TNF receptor-associated factor 3 isoform X1 [K03174]
  TRAF6 (122449806): TNF receptor-associated factor 6 [K03175; EC 2.3.2.27]
  ANAPC5 (122423791): anaphase-promoting complex subunit 5 [K03352]
  122421313: heat shock protein HSP 90-alpha-like [K04079]
  122427662: heat shock protein HSP 90-alpha-like [K04079]
  HSP90AB1 (122429164): heat shock protein HSP 90-beta [K04079]
  HSP90AA1 (122455223): heat shock protein HSP 90-alpha [K04079]
  MAPK3 (122433033): mitogen-activated protein kinase 3 [K04371; EC 2.7.11.24]
  122447261: mitogen-activated protein kinase 1-like [K04371; EC 2.7.11.24]
  MAPK1 (122455309): mitogen-activated protein kinase 1 [K04371; EC 2.7.11.24]
  FOS (122443873): proto-oncogene C-Fos [K04379]
  CASP8 (122426570): caspase-8 [K04398; EC 3.4.22.61]
  TAB2 (122433842): TGF-beta-activated kinase 1 and MAP3K7-binding protein 2 isoform X1 [K04404]
  MAP3K7 (122422588): mitogen-activated protein kinase kinase kinase 7 isoform X1 [K04427; EC 2.7.11.25]
  MAPK10 (122428339): mitogen-activated protein kinase 10 isoform X1 [K04440; EC 2.7.11.24]
  MAPK9 (122440572): mitogen-activated protein kinase 9 isoform X1 [K04440; EC 2.7.11.24]
  MAPK8 (122446321): mitogen-activated protein kinase 8 isoform X1 [K04440; EC 2.7.11.24]
  MAPK12 (122423529): mitogen-activated protein kinase 12 [K04441; EC 2.7.11.24]
  MAPK11 (122423531): mitogen-activated protein kinase 11 [K04441; EC 2.7.11.24]
  MAPK14 (122429123): mitogen-activated protein kinase 14 isoform X1 [K04441; EC 2.7.11.24]
  MAPK13 (122429963): mitogen-activated protein kinase 13 [K04441; EC 2.7.11.24]
  JUN (122436906): transcription factor AP-1 [K04448]
  JUND (122440745): transcription factor jun-D [K04449]
  MAPK7 (122444207): mitogen-activated protein kinase 7 isoform X1 [K04464; EC 2.7.11.24]
  CHUK (122446045): inhibitor of nuclear factor kappa-B kinase subunit alpha isoform X1 [K04467; EC 2.7.11.10]
  FOSL1 (122431217): fos-related antigen 1 [K04502]
  IL1B (122441784): interleukin-1 beta [K04519]
  IFNG (122427438): interferon gamma [K04687]
  NFKBIA (122455294): NF-kappa-B inhibitor alpha [K04734]
  RELA (122430633): transcription factor p65 isoform X1 [K04735]
  IL17RA (122423590): interleukin-17 receptor A [K05164]
  IL17RB (122424659): interleukin 17 receptor B [K05165]
  IL17RC (122424557): interleukin 17 receptor C [K05166]
  IL17RE (122424713): interleukin 17 receptor E [K05168]
  IL6 (122438196): interleukin-6 [K05405]
  TBK1 (122427358): serine/threonine-protein kinase TBK1 [K05410; EC 2.7.11.10]
  CSF2 (122439279): granulocyte-macrophage colony-stimulating factor [K05427]
  IL5 (122440155): interleukin-5 [K05428]
  IL4 (122439281): interleukin-4 [K05430]
  IL13 (122440157): interleukin-13 isoform X1 [K05435]
  IL17A (122429746): interleukin 17A [K05489]
  IL17B (122439726): interleukin 17B [K05490]
  IL17C (122420816): interleukin 17C [K05491]
  IL17D (122447170): interleukin-17D isoform X1 [K05492]
  IL25 (122443197): interleukin 17E [K05493]
  IL17F (122429264): interleukin 17F [K05494]
  122428192: growth-regulated protein homolog beta-like [K05505]
  122428375: growth-regulated protein homolog beta-like [K05505]
  122428376: growth-regulated protein homolog beta [K05505]
  122428458: C-X-C motif chemokine 6 [K05506]
  MAPK4 (122425759): mitogen-activated protein kinase 4 [K06855; EC 2.7.11.24]
  MAPK6 (122443593): mitogen-activated protein kinase 6 [K06855; EC 2.7.11.24]
  IKBKB (122432633): inhibitor of nuclear factor kappa-B kinase subunit beta isoform X1 [K07209; EC 2.7.11.10]
  IKBKG (122434540): NF-kappa-B essential modulator isoform X1 [K07210]
  IKBKE (122451810): inhibitor of nuclear factor kappa-B kinase subunit epsilon isoform X1 [K07211; EC 2.7.11.10]
  MMP13 (122449996): matrix metalloproteinase-13 (collagenase 3) [K07994; EC 3.4.24.-]
  FOSB (122421040): protein FosB [K09029]
  HSP90B1 (122423312): endoplasmin [K09487]
  122435267: endoplasmin-like [K09487]
  TRAF4 (122448357): TNF receptor-associated factor 4 isoform X1 [K09848]
  TRAF5 (122452144): TNF receptor-associated factor 5 [K09849]
  CXCL8 (122428451): interleukin-8 [K10030]
  122428482: C-X-C motif chemokine 15-like isoform X1 [K10030]
  CEBPB (122448595): CCAAT/enhancer-binding protein beta [K10048]
  USP25 (122428986): ubiquitin carboxyl-terminal hydrolase 25 isoform X1 [K11849; EC 3.4.19.12]
  TNFAIP3 (122434091): tumor necrosis factor alpha-induced protein 3 [K11859; EC 3.4.19.12]
  PTGS2 (122452326): prostaglandin G/H synthase 2 [K11987; EC 1.14.99.1]
  CXCL10 (122428400): C-X-C motif chemokine 10 [K12671]
  TAB3 (122434580): TGF-beta-activated kinase 1 and MAP3K7-binding protein 3 isoform X1 [K12793]
  SRSF1 (122450906): serine/arginine-rich splicing factor 1 [K12890]
  ELAVL1 (122440341): ELAV-like protein 1 [K13088]
  MUC5B (122430760): mucin-5 [K13908]
  MUC5AC (122431221): mucin-5 [K13908]
  122449214: C-C motif chemokine 2 [K14624]
  CCL20 (122426481): C-C motif chemokine 20 isoform X1 [K14625]
  122449019: C-C motif chemokine 11 [K16597]
  MAPK15 (122451430): mitogen-activated protein kinase 15 isoform X1 [K19603; EC 2.7.11.24]
  CCL17 (122421537): C-C motif chemokine 17 [K21083]
  122432323: beta-defensin 4 [K21100]
  TRAF3IP2 (122422914): E3 ubiquitin ligase TRAF3IP2 isoform X1 [K21124]
  S100A7 (122427144): protein S100-A7 [K21126]
  S100A8 (122433535): protein S100-A8 [K21127]
  S100A9 (122433492): protein S100-A9 [K21128]
  LCN2 (122442208): lipocalin 2 [K21129]
